A KEGG organism pathway
Organism: Mycobacterium canettii CIPT 140070017 (Prokaryotes > Bacteria > Actinomycetota > Mycobacterium)
Derived from the reference map by orthology, which does not show that the pathway is active here.

Reactions:
  Palmitoyl-CoA => Hexadecanoic acid. Palmitoyl-CoA + H2O <=> CoA + Hexadecanoic acid (R01274, EC 3.1.2.20). Catalysed by acyl-CoA thioesterase II: tesB (BN45_40086), tesB (BN45_50997).
  Octadecanoyl-[acyl-carrier protein] => Oleoyl-[acyl-carrier protein]. Octadecanoyl-[acyl-carrier protein] + 2 Reduced ferredoxin + Oxygen + 2 H+ <=> Oleoyl-[acyl-carrier protein] + 2 Oxidized ferredoxin + 2 H2O (R03370, EC 1.14.19.2). Catalysed by acyl-[acyl-carrier protein] desaturase: desA (BN45_20093); acyl-[acyl-carrier protein] desaturase: desA (BN45_30136).
  Links Stearoyl-CoA and Oleoyl-CoA. Stearoyl-CoA + NADPH + H+ + Oxygen <=> Oleoyl-CoA + NADP+ + 2 H2O (R12048, EC 1.14.19.-). Catalysed by NADPH-dependent stearoyl-CoA 9-desaturase: desA (BN45_60259); stearoyl-CoA 9-desaturase NADPH oxidoreductase: BN45_60260.

The pathway described above: Biosynthesis of unsaturated fatty acids - Mycobacterium canettii CIPT 140070017
KEGG pathway mcz01040
Class: Metabolism > Lipid metabolism
